Glycolysis in Odoribacter laneus YIT 12061

Class: Carbohydrate degradation. Proteins placed by automatic annotation (unreviewed entries).

Sub-pathway: D-glyceraldehyde 3-phosphate and glycerone phosphate from D-glucose
Step 2 of 4: glucose-6-phosphate isomerase (EC 5.3.1.9). Genes: pgi (HMPREF9449_00876, H1DF40)
  alpha-D-glucose 6-phosphate = beta-D-fructose 6-phosphate [RHEA:11816]
Step 3 of 4: diphosphate--fructose-6-phosphate 1-phosphotransferase (EC 2.7.1.90). Genes: HMPREF9449_00877 (H1DF41)
  beta-D-fructose 6-phosphate + diphosphate = beta-D-fructose 1,6-bisphosphate + phosphate + H(+) [RHEA:13613]
Step 3 of 4: 6-phosphofructokinase (EC 2.7.1.11). Genes: pfkA (HMPREF9449_01257, H1DG71)
  beta-D-fructose 6-phosphate + ATP = beta-D-fructose 1,6-bisphosphate + ADP + H(+) [RHEA:16109]

Sub-pathway: D-glyceraldehyde 3-phosphate from glycerone phosphate
Step 1 of 1: triose-phosphate isomerase (EC 5.3.1.1). Genes: tpiA (HMPREF9449_00417, H1DDT1)
  D-glyceraldehyde 3-phosphate = dihydroxyacetone phosphate [RHEA:18585]

Sub-pathway: pyruvate from D-glyceraldehyde 3-phosphate
Step 2 of 5: phosphoglycerate kinase (EC 2.7.2.3). Genes: pgk (HMPREF9449_02253, H1DIM4)
  (2R)-3-phosphoglycerate + ATP = (2R)-3-phospho-glyceroyl phosphate + ADP [RHEA:14801]
Step 3 of 5: phosphoglycerate mutase (2,3-diphosphoglycerate-dependent) (EC 5.4.2.11); phosphoglycerate mutase (2,3-diphosphoglycerate-independent) (EC 5.4.2.12). Genes: gpmA (HMPREF9449_01331, H1DGE5), gpmI (HMPREF9449_02997, H1DL61)
  (2R)-2-phosphoglycerate = (2R)-3-phosphoglycerate [RHEA:15901]
Step 4 of 5: phosphopyruvate hydratase (EC 4.2.1.11). Genes: eno (HMPREF9449_02662, H1DK76)
  (2R)-2-phosphoglycerate = phosphoenolpyruvate + H2O [RHEA:10164]
Step 5 of 5: pyruvate kinase (EC 2.7.1.40). Genes: HMPREF9449_01459 (H1DGS3)
  pyruvate + ATP = phosphoenolpyruvate + ADP + H(+) [RHEA:18157]

Not placed at a step:
Other members. Genes: HMPREF9449_02474 (H1DJN8)
